Lipid metabolism > glycerolipid biosynthesis > phosphatidylcholine > phospho-base N-methyltransferase
Sorghum bicolor, MapMan bin assignment (PLAZA 5.0)

Identifier: 5.2.5.1
Parent bin: Lipid metabolism > glycerolipid biosynthesis > phosphatidylcholine

Genes assigned to this bin (4):
- LOC8063104 (phosphoethanolamine N-methyltransferase 1)
- LOC8063105 (phosphomethylethanolamine N-methyltransferase)
- LOC8069007 (phosphomethylethanolamine N-methyltransferase)
- LOC8073941 (uncharacterized LOC8073941)
